Organism: Acinonyx jubatus. Proteins placed by automatic annotation (unreviewed entries).

Sub-pathway: L-glutamate 5-semialdehyde from L-glutamate
Step 2 of 2: glutamate-5-semialdehyde dehydrogenase (EC 1.2.1.41); glutamate 5-kinase (EC 2.7.2.11). Genes: ALDH18A1 (A0A6J1ZM95)
  L-glutamate 5-semialdehyde + phosphate + NADP(+) = L-glutamyl 5-phosphate + NADPH + H(+) [RHEA:19541]
  L-glutamate + ATP = L-glutamyl 5-phosphate + ADP [RHEA:14877]

Sub-pathway: L-glutamate 5-semialdehyde from L-ornithine
Step 1 of 1: ornithine aminotransferase (EC 2.6.1.13). Genes: OAT (A0A6J1ZP03)
  a 2-oxocarboxylate + L-ornithine = L-glutamate 5-semialdehyde + an L-alpha-amino acid [RHEA:13877]
  L-ornithine + 2-oxoglutarate = L-glutamate 5-semialdehyde + L-glutamate [RHEA:25160]

Sub-pathway: L-proline from L-glutamate 5-semialdehyde
Step 1 of 1: pyrroline-5-carboxylate reductase (EC 1.5.1.2). Genes: PYCR3 (A0A6I9ZMS8), PYCR2 (A0A6J1YAN7), PYCR1 (A0A6J1YVL8)
  L-proline + NADP(+) = (S)-1-pyrroline-5-carboxylate + NADPH + 2 H(+) [RHEA:14109]
  L-proline + NAD(+) = (S)-1-pyrroline-5-carboxylate + NADH + 2 H(+) [RHEA:14105]

Pathway: L-proline biosynthesis (amino-acid biosynthesis) in Acinonyx jubatus.
